Organism: Flagellimonas aquimarina. Proteins placed by automatic annotation (unreviewed entries).

Sub-pathway: sn-glycerol 3-phosphate from glycerol
Step 1 of 1: glycerol kinase (EC 2.7.1.30). Genes: glpK (DKG77_05500, A0A316L177)
  glycerol + ATP = sn-glycerol 3-phosphate + ADP + H(+) [RHEA:21644]

Pathway: glycerol degradation via glycerol kinase pathway (polyol metabolism) in Flagellimonas aquimarina.
